One subsystem of AGORA2 Enterococcus avium ATCC 14025, a genome-scale metabolic model of Enterococcus avium ATCC 14025, version 2.01: 8 reactions and 19 genes.

1. S Propane 1 2 diol dehydratase, EC 4.2.1.28
   (S)-propane-1,2-diol → H2O + Propanal  (cytosol)
   Genes: g.29873.CDS.2955 or g.29873.CDS.3269 or g.29873.CDS.3176

2. 2-Hydroxybutyrate:NAD+ Oxidoreductase, EC 1.1.1.27
   2-Hydroxybutyrate + NAD+ ⇌ 2-Oxobutanoate + H+ + NADH  (cytosol)
   Genes: g.29873.CDS.3781 or g.29873.CDS.3721 or g.29873.CDS.533 or g.29873.CDS.4308

3. 2-Oxobutanoate formate lyase, EC 2.3.1.54
   2-Oxobutanoate + CoA → Formate + Propanoyl-CoA  (cytosol)
   Genes: g.29873.CDS.4474 or g.29873.CDS.1037 or g.29873.CDS.279 or g.29873.CDS.1041 or g.29873.CDS.872 or g.29873.CDS.576 or g.29873.CDS.1217

4. Phosphate acetyltransferase, EC 2.3.1.8
   phosphate + Propanoyl-CoA → CoA + Propanoyl phosphate  (cytosol)
   Genes: g.29873.CDS.3305

5. Propionate kinase, EC 2.7.2.1
   ADP + Propanoyl phosphate ⇌ ATP + Propionate  (cytosol)
   Genes: g.29873.CDS.3169 or g.29873.CDS.3743

6. S 2 Methyl 3 oxopropanoyl CoA pyruvate carboxyltransferase
   (S)-methylmalonyl-CoA(5-) + Pyruvate ⇌ Oxaloacetate + Propanoyl-CoA  (cytosol)
   Genes: g.29873.CDS.3798

7. Malonyl CoA pyruvate carboxytransferase
   Malonyl-CoA + Pyruvate ⇌ Acetyl-CoA + Oxaloacetate  (cytosol)
   Genes: g.29873.CDS.3798

8. 3-Oxopropanoate:NADP+ oxidoreductase (decarboxylating, CoA-acetylating)
   CoA + 3-oxopropanoate + NADP+ ⇌ H+ + Malonyl-CoA + NADPH  (cytosol)
   Genes: g.29873.CDS.200

Genes: g.29873.CDS.2955, g.29873.CDS.3269, g.29873.CDS.3176, g.29873.CDS.3781, g.29873.CDS.3721, g.29873.CDS.533, g.29873.CDS.4308, g.29873.CDS.3798, g.29873.CDS.200, g.29873.CDS.4474, g.29873.CDS.1037, g.29873.CDS.279, g.29873.CDS.1041, g.29873.CDS.872, g.29873.CDS.576, g.29873.CDS.1217, g.29873.CDS.3169, g.29873.CDS.3743, g.29873.CDS.3305

Subsystem: Propanoate metabolism